# Glycerophospholipid metabolism - Stereum hirsutum
KEGG pathway shs00564
Organism: Stereum hirsutum (Eukaryotes > Fungi > Basidiomycetes > Agaricomycetes)
Projected from a reference pathway through KEGG orthologs, so not all of it need apply to this organism.
Class: Metabolism > Lipid metabolism

[Reactions]
Phosphatidate => 1,2-Diacyl-sn-glycerol. Phosphatidate + H2O <=> 1,2-Diacyl-sn-glycerol + Orthophosphate (R02239, EC 3.1.3.4). Catalysed by phosphatidate phosphatase LPIN: STEHIDRAFT_167314; diacylglycerol diphosphate phosphatase / phosphatidate phosphatase: STEHIDRAFT_102306, STEHIDRAFT_129313, STEHIDRAFT_57468, STEHIDRAFT_92503.
1,2-Diacyl-sn-glycerol => Phosphatidate. CTP + 1,2-Diacyl-sn-glycerol <=> CDP + Phosphatidate (R09944, EC 2.7.1.174). Catalysed by diacylglycerol kinase (CTP): STEHIDRAFT_121170.
1-Acyl-sn-glycero-3-phosphocholine => Phosphatidylcholine. Acyl-CoA + 1-Acyl-sn-glycero-3-phosphocholine <=> CoA + Phosphatidylcholine (R01318, EC 2.3.1.23). Catalysed by lysophospholipid acyltransferase: STEHIDRAFT_122477.
Acylglycerone phosphate => 1-Acyl-sn-glycerol 3-phosphate. 1-Acyl-sn-glycerol 3-phosphate + NADP+ <=> Acylglycerone phosphate + NADPH + H+ (R02756, EC 1.1.1.101). Catalysed by 1-acylglycerone phosphate reductase: STEHIDRAFT_118567, STEHIDRAFT_132636, STEHIDRAFT_53709.
1-Acyl-sn-glycerol 3-phosphate => Phosphatidate. Phosphatidate + CoA <=> 1-Acyl-sn-glycerol 3-phosphate + Acyl-CoA (R02241, EC 2.3.1.51). Catalysed by lysophosphatidate acyltransferase: STEHIDRAFT_81161; lysophospholipid acyltransferase: STEHIDRAFT_122477.
sn-Glycerol 3-phosphate <=> Glycerone phosphate. sn-Glycerol 3-phosphate + FAD <=> Glycerone phosphate + FADH2 (R00848, EC 1.1.5.3). Catalysed by glycerol-3-phosphate dehydrogenase: STEHIDRAFT_104265.
sn-Glycerol 3-phosphate => 1-Acyl-sn-glycerol 3-phosphate. sn-Glycerol 3-phosphate + Acyl-CoA <=> 1-Acyl-sn-glycerol 3-phosphate + CoA (R00851, EC 2.3.1.15). Catalysed by glycerol-3-phosphate O-acyltransferase / dihydroxyacetone phosphate acyltransferase: STEHIDRAFT_104774, STEHIDRAFT_106420, STEHIDRAFT_119059, STEHIDRAFT_124660.
1-Acyl-sn-glycero-3-phosphoethanolamine => Phosphatidylethanolamine. Phosphatidylethanolamine + CoA <=> 1-Acyl-sn-glycero-3-phosphoethanolamine + Acyl-CoA (R04480, EC 2.3.1.23). Catalysed by lysophospholipid acyltransferase: STEHIDRAFT_122477.
Phosphatidylglycerol => 1,2-Diacyl-sn-glycerol + 1,2-Diacyl-sn-glycerol. Phosphatidylglycerol + H2O <=> 1,2-Diacyl-sn-glycerol + sn-Glycerol 3-phosphate (R02027, EC 3.1.4.-). Catalysed by phosphatidylglycerol phospholipase C: STEHIDRAFT_52701.
1-Acylglycerophosphoinositol => 1-Phosphatidyl-D-myo-inositol. Acyl-CoA + 1-Acylglycerophosphoinositol <=> CoA + 1-Phosphatidyl-D-myo-inositol (R09034, EC 2.3.1.-). Catalysed by lysophospholipid acyltransferase: STEHIDRAFT_122477.
1-Acyl-sn-glycero-3-phosphoserine => Phosphatidylserine. Acyl-CoA + 1-Acyl-sn-glycero-3-phosphoserine <=> CoA + Phosphatidylserine (R09035, EC 2.3.1.-). Catalysed by lysophospholipid acyltransferase: STEHIDRAFT_122477.
1-Acyl-sn-glycero-3-phosphoglycerol => Phosphatidylglycerol. Acyl-CoA + 1-Acyl-sn-glycero-3-phosphoglycerol <=> CoA + Phosphatidylglycerol (R09036, EC 2.3.1.-). Catalysed by lysophospholipid acyltransferase: STEHIDRAFT_122477.

[Modules complete in this genome]
Phosphatidylcholine (PC) biosynthesis, PE => PC (M00091)
Phosphatidylethanolamine (PE) biosynthesis, PA => PS => PE (M00093)
